Pathway: Tryptophan metabolism - Psychroflexus sp. ALD_RP9
KEGG pathway psyd00380
Organism: Psychroflexus sp. ALD_RP9 (Prokaryotes > Bacteria > Bacteroidota > Psychroflexus)
Genes are placed on KEGG's reference pathway by orthology. The organism may not use every step.
Only part of this genome's gene assignments is listed here.
Class: Metabolism > Amino acid metabolism

Tryptophan metabolism, tryptophan => kynurenine => 2-aminomuconate (module M00038, partly present):
1) L-Tryptophan => L-Formylkynurenine. L-Tryptophan + Oxygen <=> L-Formylkynurenine (R00678, EC 1.13.11.11). Catalysed by tryptophan 2,3-dioxygenase: IMZ30_01560.
2) L-Formylkynurenine => L-Kynurenine. Reaction R01959.
3) L-Kynurenine => 3-Hydroxy-L-kynurenine. L-Kynurenine + Oxygen + NADPH + H+ <=> 3-Hydroxy-L-kynurenine + NADP+ + H2O (R01960, EC 1.14.13.9). Catalysed by kynurenine 3-monooxygenase: IMZ30_02220.
4) 3-Hydroxy-L-kynurenine => 3-Hydroxyanthranilate. 3-Hydroxy-L-kynurenine + H2O <=> 3-Hydroxyanthranilate + L-Alanine (R02668, EC 3.7.1.3). Catalysed by kynureninase: kynU (IMZ30_02215).
5) 3-Hydroxyanthranilate => 2-Amino-3-carboxymuconate semialdehyde. 3-Hydroxyanthranilate + Oxygen <=> 2-Amino-3-carboxymuconate semialdehyde (R02665, EC 1.13.11.6). Catalysed by 3-hydroxyanthranilate 3,4-dioxygenase: IMZ30_04280.
6) 2-Amino-3-carboxymuconate semialdehyde => 2-Aminomuconate semialdehyde. 2-Amino-3-carboxymuconate semialdehyde <=> 2-Aminomuconate semialdehyde + CO2 (R04323, EC 4.1.1.45). Catalysed by aminocarboxymuconate-semialdehyde decarboxylase: IMZ30_02240.
7) 2-Aminomuconate semialdehyde => 2-Aminomuconate. 2-Aminomuconate semialdehyde + NAD+ + H2O <=> 2-Aminomuconate + H+ + NADH (R03889, EC 1.2.1.32). Catalysed by aminomuconate-semialdehyde/2-hydroxymuconate-6-semialdehyde dehydrogenase: IMZ30_02230.

Further reactions:
* 3-Hydroxyanthranilate => Cinnavalininate. 2 3-Hydroxyanthranilate + 4 Oxygen <=> Cinnavalininate + 2 Superoxide + 2 Hydrogen peroxide + 2 H+ (R02670, EC 1.11.1.21). Catalysed by catalase-peroxidase: katG (IMZ30_01595).
* Indole-3-acetaldehyde => Indole-3-acetate. Indole-3-acetaldehyde + NAD+ + H2O <=> Indole-3-acetate + NADH + H+ (R02678, EC 1.2.1.3). Catalysed by aldehyde dehydrogenase (NAD+): IMZ30_00725.
* (Indol-3-yl)acetamide => Indole-3-acetate. (Indol-3-yl)acetamide + H2O <=> Indole-3-acetate + Ammonia (R03096, EC 3.5.1.4). Catalysed by amidase: IMZ30_10910.
* L-Formylkynurenine => Formylanthranilate. L-Formylkynurenine + H2O <=> Formylanthranilate + L-Alanine (R03936, EC 3.7.1.3). Catalysed by kynureninase: kynU.
* L-Kynurenine => Anthranilate. L-Kynurenine + H2O <=> Anthranilate + L-Alanine (R00987, EC 3.7.1.3). Catalysed by kynureninase: kynU.
* 2-Oxoadipate => Glutaryl-CoA. 2-Oxoadipate + CoA + NAD+ <=> Glutaryl-CoA + CO2 + NADH + H+ (R01933, EC 1.2.1.-). Catalysed by dihydrolipoyl dehydrogenase: lpdA (IMZ30_00315), lpdA (IMZ30_01890); 2-oxoglutarate dehydrogenase E2 component (dihydrolipoamide succinyltransferase): IMZ30_02535, IMZ30_02800, odhB (IMZ30_07335).
* Glutaryl-CoA => Crotonoyl-CoA. Glutaryl-CoA + Electron-transferring flavoprotein <=> Crotonoyl-CoA + Reduced electron-transferring flavoprotein + CO2 (R02488, EC 1.3.8.6). Catalysed by glutaryl-CoA dehydrogenase: IMZ30_03790.
* Acetoacetyl-CoA => Acetyl-CoA. 2 Acetyl-CoA <=> CoA + Acetoacetyl-CoA (R00238, EC 2.3.1.9). Catalysed by acetyl-CoA C-acetyltransferase: IMZ30_11845.
* 2-Aminomuconate => gamma-Oxalocrotonate. 2-Aminomuconate + H2O <=> gamma-Oxalocrotonate + Ammonia (R03887, EC 3.5.99.5). Catalysed by 2-aminomuconate deaminase: IMZ30_02225.
* 5-Hydroxyindoleacetaldehyde => 5-Hydroxyindoleacetate. 5-Hydroxyindoleacetaldehyde + NAD+ + H2O <=> 5-Hydroxyindoleacetate + H+ + NADH (R04903, EC 1.2.1.3). Catalysed by aldehyde dehydrogenase (NAD+): IMZ30_00725.
